A KEGG organism pathway
Organism: Candidatus Brevifilum fermentans (Prokaryotes > Bacteria > Chloroflexota > Brevifilum)
Projected from a reference pathway through KEGG orthologs, so not all of it need apply to this organism.
Only part of this genome's gene assignments is listed here.

Reaction sequence 1 (genes listed for only part of it):
Step 1: L-Methionine => S-Adenosyl-L-methionine. Orthophosphate + Diphosphate + S-Adenosyl-L-methionine <=> ATP + L-Methionine + H2O (R00177, EC 2.5.1.6). Catalysed by S-adenosylmethionine synthetase: metK (CFX1CAM_2185).
Step 2: S-Adenosyl-L-methionine => S-Adenosyl-L-homocysteine. Reaction R04858.
Step 3: S-Adenosyl-L-homocysteine => L-Homocysteine. S-Adenosyl-L-homocysteine + H2O <=> Adenosine + L-Homocysteine (R00192, EC 3.13.2.1). Catalysed by adenosylhomocysteinase: ahcY (CFX1CAM_1709).
Step 4: L-Serine + L-Homocysteine => L-Cystathionine. Reaction R01290.

Further reactions:
* 5'-Methylthioadenosine => 5-Methylthio-D-ribose. 5'-Methylthioadenosine + H2O <=> Adenine + 5-Methylthio-D-ribose (R01401, EC 3.2.2.9). Catalysed by adenosylhomocysteine nucleosidase: CFX1CAM_1660.
* 5'-Methylthioadenosine => S-Methyl-5-thio-D-ribose 1-phosphate. 5'-Methylthioadenosine + Orthophosphate <=> Adenine + S-Methyl-5-thio-D-ribose 1-phosphate (R01402, EC 2.4.2.28). Catalysed by 5'-methylthioadenosine phosphorylase: mtnP (CFX1CAM_1520); purine-nucleoside/S-methyl-5'-thioadenosine phosphorylase / adenosine deaminase: CFX1CAM_1483.
* S-Methyl-5-thio-D-ribose 1-phosphate <=> S-Methyl-5-thio-D-ribulose 1-phosphate (R04420, EC 5.3.1.23). Catalysed by methylthioribose-1-phosphate isomerase: CFX1CAM_0638, mtnA (CFX1CAM_1711).
* L-Aspartate 4-semialdehyde <=> L-Homoserine. L-Homoserine + NAD+ <=> L-Aspartate 4-semialdehyde + NADH + H+ (R01773, EC 1.1.1.3). Catalysed by homoserine dehydrogenase: hom (CFX1CAM_2176).
* L-Aspartate 4-semialdehyde <=> L-Homoserine. L-Homoserine + NADP+ <=> L-Aspartate 4-semialdehyde + NADPH + H+ (R01775, EC 1.1.1.3). Catalysed by homoserine dehydrogenase: hom.
* L-Cystathionine => L-Homocysteine. L-Cystathionine + H2O <=> L-Homocysteine + Ammonia + Pyruvate (R01286, EC 4.4.1.13). Catalysed by cysteine-S-conjugate beta-lyase: patB (CFX1CAM_0728).
* L-Homocysteine => L-Methionine. 5-Methyltetrahydrofolate + L-Homocysteine <=> Tetrahydrofolate + L-Methionine (R00946, EC 2.1.1.13). Catalysed by 5-methyltetrahydrofolate--homocysteine methyltransferase: CFX1CAM_0290, metH (CFX1CAM_1786); methionine synthase / methylenetetrahydrofolate reductase (NADH): CFX1CAM_1785.
* S-Adenosyl-L-homocysteine => S-Ribosyl-L-homocysteine. S-Adenosyl-L-homocysteine + H2O <=> S-Ribosyl-L-homocysteine + Adenine (R00194, EC 3.2.2.9). Catalysed by adenosylhomocysteine nucleosidase: CFX1CAM_1660.
* O-Acetyl-L-serine + Hydrogen sulfide => L-Cysteine. O-Acetyl-L-serine + Hydrogen sulfide <=> L-Cysteine + Acetate (R00897, EC 2.5.1.47). Catalysed by cysteine synthase: CFX1CAM_0350.
* L-Methionine => Methanethiol. L-Methionine + H2O <=> Methanethiol + Ammonia + 2-Oxobutanoate (R00654, EC 4.4.1.11). Catalysed by methionine-gamma-lyase: mdeA (CFX1CAM_0173).
* 5'-Methylthioadenosine => 5'-S-Methyl-5'-thioinosine. 5'-Methylthioadenosine + H2O <=> 5'-S-Methyl-5'-thioinosine + Ammonia (R09660, EC 3.5.4.31). Catalysed by 5-methylthioadenosine/S-adenosylhomocysteine deaminase: mtaD (CFX1CAM_0641), mtaD (CFX1CAM_1076).
* 5'-S-Methyl-5'-thioinosine => S-Methyl-5-thio-D-ribose 1-phosphate. 5'-S-Methyl-5'-thioinosine + Orthophosphate <=> Hypoxanthine + S-Methyl-5-thio-D-ribose 1-phosphate (R09668, EC 2.4.2.44). Catalysed by 5'-methylthioinosine phosphorylase: CFX1CAM_0639.
* S-Inosyl-L-homocysteine => S-Adenosyl-L-homocysteine. S-Adenosyl-L-homocysteine + H2O <=> S-Inosyl-L-homocysteine + Ammonia (R00193, EC 3.5.4.28). Catalysed by 5-methylthioadenosine/S-adenosylhomocysteine deaminase: mtaD.
* L-Cysteine <=> Pyruvate. L-Cysteine + H2O <=> Hydrogen sulfide + Pyruvate + Ammonia (R00782, EC 4.4.1.13). Catalysed by cysteine-S-conjugate beta-lyase: patB.
* D-Cysteine => Pyruvate. D-Cysteine + H2O <=> Hydrogen sulfide + Ammonia + Pyruvate (R01874, EC 4.4.1.15). Catalysed by D-cysteine desulfhydrase: cuyA (CFX1CAM_0312).
* L-Cystine => Thiocysteine. L-Cystine + H2O <=> Pyruvate + Ammonia + Thiocysteine (R02408, EC 4.4.1.13). Catalysed by cysteine-S-conjugate beta-lyase: patB.
* O-Phospho-L-serine <=> 3-Phosphonooxypyruvate. O-Phospho-L-serine + 2-Oxoglutarate <=> 3-Phosphonooxypyruvate + L-Glutamate (R04173, EC 2.6.1.52). Catalysed by phosphoserine aminotransferase: serC (CFX1CAM_0801).
* 3-Phosphonooxypyruvate <=> 3-Phospho-D-glycerate. 3-Phospho-D-glycerate + NAD+ <=> 3-Phosphonooxypyruvate + NADH + H+ (R01513, EC 1.1.1.95). Catalysed by D-3-phosphoglycerate dehydrogenase / 2-oxoglutarate reductase: CFX1CAM_0108, serA (CFX1CAM_0341).
* O-Phospho-L-serine => L-Cysteine. O-Phospho-L-serine + Hydrogen sulfide <=> L-Cysteine + Orthophosphate (R07274, EC 2.5.1.47). Catalysed by cysteine synthase: CFX1CAM_0350.

The pathway described above: Cysteine and methionine metabolism - Candidatus Brevifilum fermentans
KEGG pathway abat00270
Class: Metabolism > Amino acid metabolism
